Organism: Paludibacterium denitrificans. Proteins placed by automatic annotation (unreviewed entries).

Sub-pathway: L-glutamate 5-semialdehyde from L-glutamate
Step 2 of 2: glutamate-5-semialdehyde dehydrogenase (EC 1.2.1.41). Genes: proA (GKE73_06795, A0A844G9H4)
  L-glutamate 5-semialdehyde + phosphate + NADP(+) = L-glutamyl 5-phosphate + NADPH + H(+) [RHEA:19541]

Pathway: L-proline biosynthesis (amino-acid biosynthesis) in Paludibacterium denitrificans.
